Organism: Rhizopus delemar RA 99-880. Proteins placed by automatic annotation (unreviewed entries).

Sub-pathway: dehydro-D-arabinono-1,4-lactone from D-arabinose
Step 2 of 2: D-arabinono-1,4-lactone oxidase (EC 1.1.3.37). Genes: RO3G_16530 (I1CTN9)
  D-arabinono-1,4-lactone + O2 = dehydro-D-arabinono-1,4-lactone + H2O2 + H(+) [RHEA:23756]

Pathway: D-erythroascorbate biosynthesis (cofactor biosynthesis) in Rhizopus delemar RA 99-880.
